Glycolysis in Flavobacterium faecale

Class: Carbohydrate degradation. Proteins placed by automatic annotation (unreviewed entries).

Sub-pathway: D-glyceraldehyde 3-phosphate and glycerone phosphate from D-glucose
Step 2 of 4: glucose-6-phosphate isomerase (EC 5.3.1.9). Genes: pgi (FFWV33_05410, A0A2S1LB72)
  alpha-D-glucose 6-phosphate = beta-D-fructose 6-phosphate [RHEA:11816]
Step 3 of 4: 6-phosphofructokinase (EC 2.7.1.11). Genes: pfkA (FFWV33_12375, A0A2S1LEU6)
  beta-D-fructose 6-phosphate + ATP = beta-D-fructose 1,6-bisphosphate + ADP + H(+) [RHEA:16109]
Step 4 of 4: fructose-bisphosphate aldolase (EC 4.1.2.13). Genes: FFWV33_06625 (A0A2S1LBY7)
  beta-D-fructose 1,6-bisphosphate = D-glyceraldehyde 3-phosphate + dihydroxyacetone phosphate [RHEA:14729]

Sub-pathway: D-glyceraldehyde 3-phosphate from glycerone phosphate
Step 1 of 1: triose-phosphate isomerase (EC 5.3.1.1). Genes: tpiA (FFWV33_12950, A0A2S1LF56)
  D-glyceraldehyde 3-phosphate = dihydroxyacetone phosphate [RHEA:18585]

Sub-pathway: pyruvate from D-glyceraldehyde 3-phosphate
Step 2 of 5: phosphoglycerate kinase (EC 2.7.2.3). Genes: pgk (FFWV33_04740, A0A2S1LBG4)
  (2R)-3-phosphoglycerate + ATP = (2R)-3-phospho-glyceroyl phosphate + ADP [RHEA:14801]
Step 3 of 5: phosphoglycerate mutase (2,3-diphosphoglycerate-dependent) (EC 5.4.2.11); phosphoglycerate mutase (2,3-diphosphoglycerate-independent) (EC 5.4.2.12). Genes: gpmI (FFWV33_01250, A0A2S1L939), gpmA (FFWV33_17565, A0A2S1LHK3)
  (2R)-2-phosphoglycerate = (2R)-3-phosphoglycerate [RHEA:15901]
Step 4 of 5: phosphopyruvate hydratase (EC 4.2.1.11). Genes: eno (FFWV33_07625, A0A2S1LCI5)
  (2R)-2-phosphoglycerate = phosphoenolpyruvate + H2O [RHEA:10164]
Step 5 of 5: pyruvate kinase (EC 2.7.1.40). Genes: FFWV33_05450 (A0A2S1LBB2)
  pyruvate + ATP = phosphoenolpyruvate + ADP + H(+) [RHEA:18157]

Not placed at a step:
Other members. Genes: FFWV33_04855 (A0A2S1LB48)
